Pentose phosphate pathway in Agromyces hippuratus

Class: Carbohydrate degradation. Proteins placed by automatic annotation (unreviewed entries).

Sub-pathway: D-glyceraldehyde 3-phosphate and beta-D-fructose 6-phosphate from D-ribose 5-phosphate and D-xylulose 5-phosphate (non-oxidative stage)
Step 2 of 3: transaldolase (EC 2.2.1.2). Genes: tal (BJY17_000848, A0A852X1U2)
  D-sedoheptulose 7-phosphate + D-glyceraldehyde 3-phosphate = D-erythrose 4-phosphate + beta-D-fructose 6-phosphate [RHEA:17053]

Sub-pathway: D-ribulose 5-phosphate from D-glucose 6-phosphate (oxidative stage)
Step 1 of 3: glucose-6-phosphate dehydrogenase (NADP(+)) (EC 1.1.1.49); glucose-6-phosphate dehydrogenase [NAD(P)(+)] (EC 1.1.1.363). Genes: zwf (BJY17_000850, A0A852WVW7)
  D-glucose 6-phosphate + NADP(+) = 6-phospho-D-glucono-1,5-lactone + NADPH + H(+) [RHEA:15841]
Step 2 of 3: 6-phosphogluconolactonase (EC 3.1.1.31). Genes: pgl (BJY17_000852, A0A852X1X1)
  6-phospho-D-glucono-1,5-lactone + H2O = 6-phospho-D-gluconate + H(+) [RHEA:12556]
Step 3 of 3: phosphogluconate dehydrogenase (NADP(+)-dependent, decarboxylating) (EC 1.1.1.44). Genes: BJY17_003469 (A0A852WWL3)
  6-phospho-D-gluconate + NADP(+) = D-ribulose 5-phosphate + CO2 + NADPH [RHEA:10116]
